EMBL GEMs Paracoccus homiensis DSM 17862: Oxidative Phosphorylation
Organism: Paracoccus homiensis DSM 17862
28 reactions and 28 genes.
The model file names no subsystems; reactions are grouped by the subsystem or pathway that their identifiers have in BiGG, VMH, KEGG or MetaCyc, so a group may be only a fragment of its pathway.

1. Cytochrome oxidase bd (ubiquinol-8: 2 protons) (periplasm)
   2 H+ [cytosol] + 0.5 O2 [cytosol] + Ubiquinol-8 [cytosol] => H2O [cytosol] + Ubiquinone-8 [cytosol] + 2 H+ [periplasm]
   Genes: WP_090735999.1 and WP_090736002.1

2. Cytochrome oxidase bo3 (ubiquinol-8: 2.5 protons)
   2.5 H+ [cytosol] + 0.5 O2 [cytosol] + Ubiquinol-8 [cytosol] => H2O [cytosol] + Ubiquinone-8 [cytosol] + 2.5 H+ [extracellular space]
   Genes: WP_090735954.1 and WP_090735956.1 and WP_090735959.1 and WP_090735961.1

3. Cytochrome oxidase bo3 (ubiquinol-8: 4 protons) (periplasm)
   4 H+ [cytosol] + 0.5 O2 [cytosol] + Ubiquinol-8 [cytosol] => H2O [cytosol] + Ubiquinone-8 [cytosol] + 4 H+ [periplasm]
   Genes: WP_090735954.1 and WP_090735956.1 and WP_090735959.1 and WP_090735961.1

4. Formate dehydrogenase (quinone-8: 2 protons), EC 1.2.2.1
   Formate [cytosol] + 3 H+ [cytosol] + Ubiquinone-8 [cytosol] => CO2 [cytosol] + Ubiquinol-8 [cytosol] + 2 H+ [extracellular space]
   Genes: WP_090731937.1 and WP_090731939.1 and WP_090731940.1

5. Formate dehydrogenase (quinone-8) (periplasm)
   2 H+ [cytosol] + Ubiquinone-8 [cytosol] + Formate [periplasm] => Ubiquinol-8 [cytosol] + CO2 [periplasm] + H+ [periplasm]
   Genes: (WP_090731937.1 and WP_090731939.1) or (WP_090731937.1 and WP_090731940.1) or (WP_090731937.1 and WP_090731939.1 and WP_090731940.1)

6. Formate dehydrogenase (quinone-8) (periplasm), EC 1.2.2.1
   2 H+ [cytosol] + Ubiquinone-8 [cytosol] + Formate [periplasm] => CO2 [cytosol] + Ubiquinol-8 [cytosol] + H+ [periplasm]
   Genes: WP_090731937.1 and WP_090731939.1 and WP_090731940.1

7. Glycerol-3-phosphate dehydrogenase (ubiquinone-8)
   Glycerol 3-phosphate + Ubiquinone-8 => Dihydroxyacetone phosphate + Ubiquinol-8  (cytosol)
   Genes: WP_090736149.1

8. Glucose dehydrogenase (ubiquinone-8 as acceptor) (periplasm)
   Ubiquinone-8 [cytosol] + D-Glucose [periplasm] + H2O [periplasm] => Ubiquinol-8 [cytosol] + D-Gluconate [periplasm] + H+ [periplasm]
   Genes: WP_090732755.1

9. L-Lactate dehydrogenase (ubiquinone), EC 1.1.2.3
   L-Lactate + Ubiquinone-8 => Pyruvate + Ubiquinol-8  (cytosol)
   Genes: WP_090733591.1

10. NADH dehydrogenase (ubiquinone-8 )
   H+ + NADH + Ubiquinone-8 => NAD+ + Ubiquinol-8  (cytosol)
   Genes: WP_090734109.1

11. NADPH Quinone Reductase (Ubiquinone-8)
   H+ + NADPH + Ubiquinone-8 => NADP+ + Ubiquinol-8  (cytosol)
   Genes: WP_090736246.1 or WP_090737309.1

12. NAD transhydrogenase, EC 1.6.1.3
   NAD+ + NADPH => NADH + NADP+  (cytosol)
   Genes: WP_090735621.1 and WP_090735624.1

13. QRr
   H+ + NADPH + Ubiquinone => NADP+ + Ubiquinol  (cytosol)
   Genes: WP_090732545.1

14. Succinate dehydrogenase (irreversible)
   Ubiquinone-8 + Succinate => Fumarate + Ubiquinol-8  (cytosol)

15. NAD(P) transhydrogenase, EC 1.6.1.1
   NADH [cytosol] + NADP+ [cytosol] + 2 H+ [extracellular space] => 2 H+ [cytosol] + NAD+ [cytosol] + NADPH [cytosol]
   Genes: WP_090735621.1 and WP_090735624.1

16. NAD(P) transhydrogenase (periplasm), EC 1.6.1.1
   NADH [cytosol] + NADP+ [cytosol] + 2 H+ [periplasm] => 2 H+ [cytosol] + NAD+ [cytosol] + NADPH [cytosol]
   Genes: WP_090735621.1 and WP_090735624.1

17. Thioredoxin reductase (NADPH), EC 1.8.1.9
   H+ + NADPH + Oxidized thioredoxin => NADP+ + Reduced thioredoxin  (cytosol)
   Genes: WP_090732781.1 or WP_090734256.1 or WP_090734695.1 or (WP_090732139.1 and WP_090734695.1) or (WP_090732781.1 and WP_090734695.1)

18. CYO1a
   2 H+ [cytosol] + 2 Ferricytochrome c [cytosol] + Ubiquinol [cytosol] => 2 H+ [extracellular space] + 2 Ferrocytochrome c C42H53FeN8O6S2 [cytosol] + Ubiquinone [cytosol]

19. CYO1b
   0.5 O2 + 2 Ferrocytochrome c C42H53FeN8O6S2 => H2O + 2 Ferricytochrome c  (cytosol)
   Genes: WP_090735100.1 and WP_090735101.1 and WP_090735249.1 and WP_090735443.1

20. Formate Dehydrogenase (menaquinone-8: 2 protons), EC 1.2.2.1
   Formate [cytosol] + 3 H+ [cytosol] + Menaquinone 8 [cytosol] => CO2 [cytosol] + Menaquinol 8 [cytosol] + 2 H+ [extracellular space]
   Genes: WP_090731937.1 and WP_090731939.1 and WP_090731940.1

21. Nitrate reductase (Menaquinol-8)
   2 H+ [cytosol] + Menaquinol 8 [cytosol] + Nitrate [cytosol] => H2O [cytosol] + Menaquinone 8 [cytosol] + Nitrite [cytosol] + 2 H+ [extracellular space]

22. Formate Dehydrogenase (menaquinone-8) (periplasm)
   2 H+ [cytosol] + Menaquinone 8 [cytosol] + Formate [periplasm] => Menaquinol 8 [cytosol] + CO2 [periplasm] + H+ [periplasm]
   Genes: (WP_090731937.1 and WP_090731939.1) or (WP_090731937.1 and WP_090731939.1 and WP_090731940.1)

23. Formate Dehydrogenase (menaquinone-8) (periplasm), EC 1.2.2.1
   2 H+ [cytosol] + Menaquinone 8 [cytosol] + Formate [periplasm] => CO2 [cytosol] + Menaquinol 8 [cytosol] + H+ [periplasm]
   Genes: WP_090731937.1 and WP_090731939.1 and WP_090731940.1

24. L-Lactate dehydrogenase (menaquinone), EC 1.1.2.3
   L-Lactate + Menaquinone 8 => Menaquinol 8 + Pyruvate  (cytosol)
   Genes: WP_090733591.1

25. NADPH Quinone Reductase (Menaquinone-8)
   H+ + Menaquinone 8 + NADPH => Menaquinol 8 + NADP+  (cytosol)
   Genes: WP_090736246.1

26. Nitrite Reductase (NADH), EC 1.7.1.4
   5 H+ + 3 NADH + Nitrite => 2 H2O + 3 NAD+ + Ammonium  (cytosol)
   Genes: WP_090736079.1 and WP_090736081.1

27. NADPH Quinone Reductase (2-Demethylmenaquinone-8)
   2-Demethylmenaquinone 8 + H+ + NADPH => 2-Demethylmenaquinol 8 + NADP+  (cytosol)
   Genes: WP_090736246.1

28. Trimethylamine N-oxide reductase (demethylmenaquinol 8)
   2-Demethylmenaquinol 8 [cytosol] + H+ [extracellular space] + Trimethylamine N-oxide [extracellular space] => 2-Demethylmenaquinone 8 [cytosol] + H2O [extracellular space] + Trimethylamine [extracellular space]

Genes: WP_090735100.1, WP_090735101.1, WP_090735249.1, WP_090735443.1, WP_090735999.1, WP_090736002.1, WP_090735954.1, WP_090735956.1, WP_090735959.1, WP_090735961.1, WP_090731937.1, WP_090731939.1, WP_090731940.1, WP_090736149.1, WP_090732755.1, WP_090733591.1, WP_090734109.1, WP_090736246.1, WP_090737309.1, WP_090735621.1, WP_090735624.1, WP_090736079.1, WP_090736081.1, WP_090732545.1, WP_090732781.1, WP_090734256.1, WP_090734695.1, WP_090732139.1